Protein modification > phosphorylation > CMGC protein kinase superfamily > CDK protein kinase families > protein kinase (CDKA)
Calamus simplicifolius, MapMan bin assignment (PLAZA 5.0)

Identifier: 18.4.3.1.1
Parent bin: Protein modification > phosphorylation > CMGC protein kinase superfamily > CDK protein kinase families

Genes assigned to this bin (3):
- CALSI_Maker00011093
- CALSI_Maker00012046
- CALSI_Maker00042473
